MapMan bin: Photosynthesis > photophosphorylation > photosystem II > LHC-II complex > component LHCb1/2/3
Species: Magnolia biondii
Database: MapMan bin assignment (PLAZA 5.0)
Identifier: 1.1.1.1.1
Parent bin: Photosynthesis > photophosphorylation > photosystem II > LHC-II complex

Genes assigned to this bin (6):
- MBI10_g36380_MAGBIO
- MBI19_g25581_MAGBIO
- MBI07_g07817_MAGBIO
- MBI16_g26388_MAGBIO
- MBI10_g36384_MAGBIO
- MBI02_g05994_MAGBIO
